Organism: Sorghum bicolor
Source: MapMan bin assignment (PLAZA 5.0)

Genes assigned to this bin (1):
- LOC8069058 (uncharacterized LOC8069058)

MapMan bin: Cell cycle organisation > cytokinesis > cell-plate formation > alpha-AURORA kinase activator (TPXL2/3)
Identifier: 13.4.2.2
Parent bin: Cell cycle organisation > cytokinesis > cell-plate formation
